Organism: Acetohalobium arabaticum DSM 5501. Proteins placed by automatic annotation (unreviewed entries).

Sub-pathway: L-homoserine from L-aspartate
Step 1 of 3: aspartate kinase (EC 2.7.2.4). Genes: Acear_1070 (D9QQ05), Acear_1576 (D9QRE1)
  L-aspartate + ATP = 4-phospho-L-aspartate + ADP [RHEA:23776]
Step 2 of 3: aspartate-semialdehyde dehydrogenase (EC 1.2.1.11). Genes: asd (Acear_1577, D9QRE2)
  L-aspartate 4-semialdehyde + phosphate + NADP(+) = 4-phospho-L-aspartate + NADPH + H(+) [RHEA:24284]
Step 3 of 3: homoserine dehydrogenase (EC 1.1.1.3). Genes: Acear_1069 (D9QQ04)
  L-homoserine + NADP(+) = L-aspartate 4-semialdehyde + NADPH + H(+) [RHEA:15761]

Sub-pathway: L-methionine from L-homocysteine (MetH route)
Step 1 of 1: methionine synthase (EC 2.1.1.13). Genes: Acear_1072 (D9QQ07)
  (6S)-5-methyl-5,6,7,8-tetrahydrofolate + L-homocysteine = (6S)-5,6,7,8-tetrahydrofolate + L-methionine [RHEA:11172]

Sub-pathway: O-acetyl-L-homoserine from L-homoserine
Step 1 of 1: homoserine O-acetyltransferase (EC 2.3.1.31). Genes: metXA (Acear_1147, D9QQ78)
  L-homoserine + acetyl-CoA = O-acetyl-L-homoserine + CoA [RHEA:13701]

Pathway: L-methionine biosynthesis via de novo pathway (amino-acid biosynthesis) in Acetohalobium arabaticum DSM 5501.
